# Penicillin and cephalosporin biosynthesis - Wallemia mellicola
KEGG pathway wse00311
Organism: Wallemia mellicola (Eukaryotes > Fungi > Basidiomycetes > Wallemiomycetes)
Derived from the reference map by orthology, which does not show that the pathway is active here.
Only part of this genome's gene assignments is listed here.
Class: Metabolism > Biosynthesis of other secondary metabolites

[Reactions]
* Cephalosporin C => (7R)-7-(5-Carboxy-5-oxopentanoyl)aminocephalosporinate. Cephalosporin C + H2O + Oxygen <=> (7R)-7-(5-Carboxy-5-oxopentanoyl)aminocephalosporinate + Ammonia + Hydrogen peroxide (R07400, EC 1.4.3.3). Catalysed by D-amino-acid oxidase: WALSEDRAFT_59073.
